A KEGG organism pathway
Organism: Shewanella loihica (Prokaryotes > Bacteria > other Gammaproteobacteria > Shewanella)
Derived from the reference map by orthology, which does not show that the pathway is active here.

Genes:
* Shew_0544: type I secretion outer membrane protein, TolC family [K12340]
* Shew_3619: general secretion pathway protein D [K02453]
* Shew_3620: general secretion pathway protein C [K02452]
* Shew_3617: general secretion pathway protein F [K02455]
* Shew_3616: general secretion pathway protein G [K02456]
* Shew_3615: general secretion pathway protein H [K02457]
* Shew_3614: general secretion pathway protein I [K02458]
* Shew_3613: general secretion pathway protein J [K02459]
* Shew_3612: General secretion pathway protein K [K02460]
* Shew_3611: general secretion pathway protein L [K02461]
* Shew_3610: General secretion pathway M protein [K02462]
* Shew_3618: type II secretion system protein E (GspE) [K02454; EC 7.4.2.8]
* Shew_2335: protein-export membrane protein SecD [K03072]
* Shew_2334: protein translocase subunit secF [K03074]
* Shew_0145: protein translocase subunit secE/sec61 gamma [K03073]
* Shew_2830: protein translocase subunit secG [K03075]
* Shew_0178: protein translocase subunit secY/sec61 alpha [K03076]
* Shew_2336: protein translocase subunit yajC [K03210]
* Shew_3866: protein translocase subunit yidC [K03217]
* Shew_3445: protein translocase subunit secA [K03070; EC 7.4.2.8]
* Shew_3606: signal recognition particle-docking protein FtsY [K03110]
* Shew_3804: protein translocase subunit secB [K03071]
* Shew_1062: signal recognition particle subunit FFH/SRP54 (srp54) [K03106; EC 3.6.5.4]
* Shew_3376: twin-arginine translocation protein, TatA/E family subunit [K03116]
* Shew_3377: twin-arginine translocation protein, TatB subunit [K03117]
* Shew_3378: Sec-independent protein translocase TatC [K03118]
* Shew_0197: protein of unknown function DUF796 [K11903]

The pathway described above: Bacterial secretion system - Shewanella loihica
KEGG pathway slo03070
Class: Environmental Information Processing > Membrane transport

Gram-negative bacteria secrete a wide range of proteins whose functions include biogenesis of organelles, such as pilli and flagella, nutrient acquisition, virulence, and efflux of drugs and other toxins. Six distinct secretion systems have been shown to mediate protein export through the inner and outer membranes of Gram-negative bacteria. These pathways are highly conserved throughout the Gram-negative bacterial species. In Gram-positive bacteria, secreted proteins are commonly translocated across the single membrane by the Sec pathway or the two-arginine (Tat) pathway.
